Organism: Spirodela polyrhiza
Source: MapMan bin assignment (MapMan store resource 545)

Genes assigned to this bin (1):
- spipo2g0110900

MapMan bin: RNA biosynthesis > RNA polymerase II-dependent transcription > transcription co-activation > MEDIATOR complex > head module > component MED6
Identifier: 15.3.4.4.1.1
Parent bin: RNA biosynthesis > RNA polymerase II-dependent transcription > transcription co-activation > MEDIATOR complex > head module
